GMP biosynthesis in Cryobacterium mannosilyticum

Class: Purine metabolism. Proteins placed by automatic annotation (unreviewed entries).

Sub-pathway: GMP from XMP (L-Gln route)
Step 1 of 1: GMP synthase (glutamine-hydrolyzing) (EC 6.3.5.2). Genes: guaA (E3O32_00030, A0A4R8WK77)
  XMP + L-glutamine + ATP + H2O = GMP + L-glutamate + AMP + diphosphate + 2 H(+) [RHEA:11680]
